L-alanine degradation via dehydrogenase pathway in Friedmanniella luteola

Class: Amino-acid degradation. Proteins placed by automatic annotation (unreviewed entries).

Sub-pathway: NH(3) and pyruvate from L-alanine
Step 1 of 1: alanine dehydrogenase (EC 1.4.1.1). Genes: SAMN04488543_1416 (A0A1H1QVH7)
  L-alanine + NAD(+) + H2O = pyruvate + NH4(+) + NADH + H(+) [RHEA:18405]
